Murein Biosynthesis in Auraticoccus monumenti MON 2 2
Subsystem of EMBL GEMs Auraticoccus monumenti MON 2 2, a genome-scale metabolic model of Auraticoccus monumenti MON 2 2. It holds 9 reactions and 6 genes.
The model file names no subsystems; reactions are grouped by the subsystem or pathway that their identifiers have in BiGG, VMH, KEGG or MetaCyc, so a group may be only a fragment of its pathway.

1. N-Acetylneuraminate pyruvate-lyase, EC 2.5.1.56
   N-Acetyl-D-mannosamine + H2O + Phosphoenolpyruvate => N-Acetylneuraminate + Phosphate  (cytosol)
   Genes: WP_090594486.1

2. Murein D,D-carboxypeptidase (murein5p3p) (periplasm), EC 3.4.16.4
   H2O + Two linked disacharide pentapeptide and tripeptide murein units (uncrosslinked, middle of chain) => D-Alanine + Two linked disacharide tetrapeptide and tripeptide murein units (uncrosslinked, middle of chain)  (periplasm)
   Genes: WP_090589620.1

3. Murein polymerizing transglycosylase
   2 Undecaprenyl-diphospho-N-acetylmuramoyl-(N-acetylglucosamine)-L-ala-D-glu-meso-2,6-diaminopimeloyl-D-ala-D-ala [cytosol] => 2 H+ [cytosol] + 2 Undecaprenyl diphosphate [cytosol] + Two linked disacharide pentapeptide murein units (uncrosslinked, middle of chain) [periplasm]
   Genes: WP_090594627.1 or WP_090595484.1 or WP_090596159.1

4. Murein crosslinking transpeptidase 1A:(A2pm->D-ala) (periplasm)
   Two linked disacharide pentapeptide murein units (uncrosslinked, middle of chain) => D-Alanine + Two disacharide linked murein units, pentapeptide crosslinked tetrapeptide (A2pm->D-ala) (middle of chain)  (periplasm)
   Genes: WP_090590090.1

5. Murein D,D-carboxypeptidase (murein5px4p) (periplasm), EC 3.4.16.4
   H2O + Two disacharide linked murein units, pentapeptide crosslinked tetrapeptide (A2pm->D-ala) (middle of chain) => D-Alanine + Two disacharide linked murein units, tetrapeptide corsslinked tetrapeptide (A2pm->D-ala) (middle of chain)  (periplasm)
   Genes: WP_090589620.1

6. Murein crosslinking transpeptidase 1B:(A2pm->A2pm) (periplasm)
   Two linked disacharide pentapeptide murein units (uncrosslinked, middle of chain) => D-Alanyl-D-alanine + Two disacharide linked murein units, pentapeptide corsslinked tripeptide (A2pm->A2pm) (middle of chain)  (periplasm)
   Genes: WP_090590090.1

7. Murein D,D-carboxypeptidase (murein5p5p) (periplasm), EC 3.4.16.4
   H2O + Two linked disacharide pentapeptide murein units (uncrosslinked, middle of chain) => D-Alanine + Two linked disacharide pentapeptide and tetrapeptide murein units (uncrosslinked, middle of chain)  (periplasm)
   Genes: WP_090589620.1

8. Murein D,D-carboxypeptidase (murein5p4p) (periplasm), EC 3.4.16.4
   H2O + Two linked disacharide pentapeptide and tetrapeptide murein units (uncrosslinked, middle of chain) => D-Alanine + Two linked disacharide tetrapeptide murein units (uncrosslinked, middle of chain)  (periplasm)
   Genes: WP_090589620.1

9. Murein L,D-carboxypeptidase (murein4p4p) (periplasm), EC 3.4.17.13
   H2O + Two linked disacharide tetrapeptide murein units (uncrosslinked, middle of chain) => D-Alanine + Two linked disacharide tetrapeptide and tripeptide murein units (uncrosslinked, middle of chain)  (periplasm)